# Dorso-ventral axis formation - Euwallacea fornicatus (polyphagous shot-hole borer)
KEGG pathway efor04320
Organism: Euwallacea fornicatus (polyphagous shot-hole borer) (Eukaryotes > Animals > Insects > Coleoptera)
The steps and any description are KEGG's general ones. This genome's genes are matched to them by orthology.
Only part of this genome's gene assignments is listed here.
Class: Organismal Systems > Development and regeneration

[Interactions and regulation (reference wiring, genes placed by orthology)]
- aos inhibits Egfr.
- Egfr activates drk.
- Sos binds drk.
- Ras85D binds drk.
- Ras85D activates Raf.
- Raf phosphorylates Dsor1.
- Dsor1 phosphorylates rl.
- rl phosphorylates pnt.
- pnt inhibits br.

[Genes]
- aos (136350656): protein giant-lens (argos) [K02104]
- 136342084: aubergine [K02156]
- AGO3 (136346589): aubergine [K02156]
- br (136340320): broad-complex core protein [K02174]
- bru1 (136348351): bruno [K02177]
- 136343920: protein cappuccino-like isoform X1 [K02184]
- enc (136347633): a component of the cytoplasm (encore) [K02360]
- N (136347045): Notch 1 [K02599]
- orb (136345943): cytoplasmic polyadenylation element-binding protein [K02602]
- orb2 (136350591): cytoplasmic polyadenylation element-binding protein [K02602]
- pnt (136341682): C-ets-1 [K02678]
- Sos (136342346): son of sevenless [K03099]
- sqd (136345907): squid [K03102]
- 136350842: squid [K03102]
- Egfr (136344315): epidermal growth factor receptor [K04361; EC 2.7.10.1]
- drk (136346512): growth factor receptor-bound protein 2 [K04364]
- Raf (136345516): B-Raf proto-oncogene serine/threonine-protein kinase [K04365; EC 2.7.11.1]
- Dsor1 (136350680): mitogen-activated protein kinase kinase 1 [K04368; EC 2.7.12.2]
- rl (136342913): mitogen-activated protein kinase 1/3 [K04371; EC 2.7.11.24]
- Ras85D (136345198): GTPase KRas [K07827]
